Organism: Periweissella fabalis. Proteins placed by automatic annotation (unreviewed entries).

Member: beta-ketoacyl-[acyl-carrier-protein] synthase III (EC 2.3.1.180). Genes: fabH (HF964_05020, A0A7X6S2K4), fabH (HF964_06385, A0A7X6S3N8)
  malonyl-[ACP] + acetyl-CoA + H(+) = 3-oxobutanoyl-[ACP] + CO2 + CoA [RHEA:12080]
Member: beta-ketoacyl-[acyl-carrier-protein] synthase I (EC 2.3.1.41); beta-ketoacyl-[acyl-carrier-protein] synthase II (EC 2.3.1.179). Genes: fabF (HF964_04995, A0A7X6N3W5)
  a fatty acyl-[ACP] + malonyl-[ACP] + H(+) = a 3-oxoacyl-[ACP] + holo-[ACP] + CO2 [RHEA:22836]
  (9Z)-hexadecenoyl-[ACP] + malonyl-[ACP] + H(+) = 3-oxo-(11Z)-octadecenoyl-[ACP] + holo-[ACP] + CO2 [RHEA:55040]
Other members. Genes: HF964_02350 (A0A7X6N1S2), accB (HF964_04990, A0A7X6N1T9), acpP (HF964_05015, A0A7X6S326), acpP (HF964_07735, A0A7X6S3X0)

Pathway: fatty acid biosynthesis (lipid metabolism) in Periweissella fabalis.
